A KEGG organism pathway
Organism: Bos mutus (wild yak) (Eukaryotes > Animals > Mammals > Artiodactyla)
Genes are placed on KEGG's reference pathway by orthology. The organism may not use every step.

## Genes
EEF1A2 (102282161): eukaryotic translation elongation factor 1 alpha 2 [K03231]
EEF1A1 (102283704): eukaryotic translation elongation factor 1 alpha 1 [K03231]
106701306: elongation factor 1-alpha 1-like [K03231]
SENP2 (102284622): SUMO1/sentrin/SMT3 specific peptidase 2 [K03345; EC 3.4.22.68]
NMD3 (102268297): 60S ribosomal export protein NMD3 [K07562]
102271928: GTP-binding nuclear protein Ran-like [K07936]
102280145: GTP-binding nuclear protein Ran [K07936]
RAN (102282248): RAN, member RAS oncogene family [K07936]
138984184: LOW QUALITY PROTEIN: GTP-binding nuclear protein Ran-like [K07936]
TPR (102277952): nucleoprotein TPR [K09291]
UBE2I (102275746): SUMO-conjugating enzyme UBC9 [K10577]
102266083: small ubiquitin-related modifier 1-like [K12160]
SUMO2 (102274714): small ubiquitin-like modifier 2 [K12160]
SUMO1 (102275831): small ubiquitin-like modifier 1 [K12160]
102277298: small ubiquitin-related modifier 3 [K12160]
102278737: small ubiquitin-related modifier 1-like [K12160]
SUMO3 (102285076): small ubiquitin-like modifier 3 [K12160]
102285692: LOW QUALITY PROTEIN: E3 SUMO-protein ligase RanBP2 [K12172; EC 2.3.2.-]
DDX39B (102276014): DExD-box helicase 39B [K12812; EC 5.6.2.7]
ACIN1 (102277013): LOW QUALITY PROTEIN: apoptotic chromatin condensation inducer in the nucleus [K12875]
RBM8A (138984775): RNA-binding protein 8A [K12876]
MAGOH (102281131): protein mago nashi homolog [K12877]
MAGOHB (102281225): protein mago nashi homolog 2 [K12877]
THOC1 (102284986): THO complex subunit 1 [K12878]
102267029: THO complex subunit 2-like [K12879]
THOC2 (102274530): THO complex subunit 2 isoform X1 [K12879]
THOC3 (102271550): THO complex subunit 3 [K12880]
ALYREF (102288412): THO complex subunit 4 [K12881]
NCBP1 (102264518): nuclear cap-binding protein subunit 1 isoform X1 [K12882]
NCBP2 (102283595): nuclear cap-binding protein subunit 2 [K12883]
NCBP2L (106701171): nuclear cap-binding protein subunit 2-like [K12883]
EIF4A3 (102273569): eukaryotic translation initiation factor 4A3 [K13025; EC 5.6.2.7]
PNN (102284907): pinin [K13114]
SNUPN (102281972): snurportin-1 [K13151]
102274386: serine\/arginine repetitive matrix protein 1 [K13171]
SRRM1 (102286972): serine\/arginine repetitive matrix protein 1 isoform X1 [K13171]
THOC5 (102268579): THO complex subunit 5 isoform X4 [K13174]
THOC6 (102285372): THO complex subunit 6 isoform X1 [K13175]
THOC7 (102285240): THO complex subunit 7 isoform X1 [K13176]
SEC13 (102272181): protein SEC13 homolog [K14004]
102272586: nuclear RNA export factor 2 [K14284]
NXF1 (102273945): nuclear RNA export factor 1 [K14284]
102278972: nuclear RNA export factor 3 [K14284]
NXF3 (102279696): LOW QUALITY PROTEIN: nuclear RNA export factor 3 [K14284]
102285238: nuclear RNA export factor 3 [K14284]
NXT1 (102270915): NTF2-related export protein 1 [K14285]
NXT2 (102277343): NTF2-related export protein 2 isoform X1 [K14285]
XPOT (102279758): exportin-T [K14288]
XPO5 (102280418): exportin-5 [K14289]
XPO1 (102271871): exportin-1 isoform X1 [K14290]
PHAX (102285573): phosphorylated adapter RNA export protein [K14291]
KPNB1 (102282839): importin subunit beta-1 [K14293]
PYM1 (102278925): partner of Y14 and mago isoform X3 [K14294]
NUP50 (102286759): nuclear pore complex protein Nup50 [K14295]
NUP153 (102270023): nuclear pore complex protein Nup153 [K14296]
NUP98 (102270515): nuclear pore complex protein Nup98-Nup96 isoform X2 [K14297]
RAE1 (102270906): mRNA export factor RAE1 [K14298]
SEH1L (102285050): nucleoporin SEH1 isoform X2 [K14299]
NUP133 (102272569): nuclear pore complex protein Nup133 [K14300]
NUP107 (102265101): nuclear pore complex protein Nup107 isoform X1 [K14301]
NUP37 (102270878): nucleoporin Nup37 [K14302]
NUP160 (102279046): nuclear pore complex protein Nup160 [K14303]
NUP85 (102284649): nuclear pore complex protein Nup85 isoform X1 [K14304]
NUP43 (102272052): nucleoporin Nup43 [K14305]
NUP62CL (102266278): nucleoporin-62 C-terminal-like protein isoform X1 [K14306]
NUP62 (102282769): nuclear pore glycoprotein p62 [K14306]
NUP58 (102280351): nucleoporin p58\/p45 [K14307]
NUP54 (102268716): nucleoporin p54 [K14308]
NUP93 (102281722): nuclear pore complex protein Nup93 [K14309]
NUP205 (102267533): nuclear pore complex protein Nup205 [K14310]
NUP188 (102269513): nucleoporin NUP188 [K14311]
NUP155 (102270481): nuclear pore complex protein Nup155 [K14312]
NUP35 (102269362): nucleoporin NUP35 [K14313]
NUP210 (102278996): nuclear pore membrane glycoprotein 210 [K14314]
NUP210L (102282802): nuclear pore membrane glycoprotein 210-like [K14314]
NDC1 (102275545): nucleoporin NDC1 [K14315]
POM121L2 (102275203): POM121 transmembrane nucleoporin like 2 [K14316]
POM121C (102284590): nuclear envelope pore membrane protein POM 121C [K14316]
NUP214 (102288310): nuclear pore complex protein Nup214 isoform X1 [K14317]
NUP88 (102271293): nuclear pore complex protein Nup88 isoform X1 [K14318]
RANGAP1 (102273577): ran GTPase-activating protein 1 isoform X1 [K14319]
AAAS (102283038): aladin [K14320]
NUP42 (102265253): nucleoporin NUP42 [K14321]
CASC3 (102273907): protein CASC3 [K14323]
SAP18 (102272626): histone deacetylase complex subunit SAP18 [K14324]
RNPS1 (102265181): RNA-binding protein with serine-rich domain 1 isoform X1 [K14325]
102266714: RNA-binding protein with serine-rich domain 1-like [K14325]
102285787: RNA-binding protein with serine-rich domain 1-like [K14325]
UPF1 (102270024): UPF1, RNA helicase and ATPase [K14326; EC 5.6.2.5, 5.6.2.3]
UPF2 (102283316): LOW QUALITY PROTEIN: regulator of nonsense transcripts 2 [K14327]
102267779: regulator of nonsense transcripts 3A [K14328]
UPF3B (102278751): regulator of nonsense transcripts 3B isoform X1 [K14328]
UPF3A (102286064): regulator of nonsense transcripts 3A isoform X1 [K14328]
KPNA5 (102276560): importin subunit alpha-6/7 [K15042]
KPNA6 (102286226): importin subunit alpha-6/7 [K15042]
KPNA7 (102271278): importin subunit alpha-1/8 [K15043]
KPNA2 (102277641): importin subunit alpha-1/8 [K15043]
TNPO3 (102265932): transportin-3 [K15436]
CSE1L (102270033): exportin-2 (importin alpha re-exporter) [K18423]
XPO7 (102281904): exportin-7 [K18460]
DDX19A (102266740): ATP-dependent RNA helicase DDX19A [K18655; EC 5.6.2.7]
DDX19B (102270673): ATP-dependent RNA helicase DDX19B [K18655; EC 5.6.2.7]
GLE1 (102270823): mRNA export factor GLE1 [K18723]
TNPO2 (102271821): transportin-2 isoform X1 [K18727]
TNPO1 (102281669): transportin-1 isoform X1 [K18752]
IPO8 (102273183): importin-8 isoform X1 [K18755]
IPO4 (102269483): importin-4 [K20221]
IPO5 (102281058): importin-5 [K20222]
IPO7 (102278709): importin-7 [K20223]
IPO9 (102265058): importin-9 [K20224]
TMEM33 (102277466): transmembrane protein 33 [K20724]
KPNA3 (102268282): importin subunit alpha-4/3 [K23583]
KPNA4 (102277806): importin subunit alpha-4/3 [K23583]
KPNA1 (102273512): importin subunit alpha-5 [K23940]
RANBP17 (102288362): ran-binding protein 17 isoform X1 [K24115]
AHCTF1 (102285999): protein ELYS [K25129]
IPO11 (102286585): importin-11 [K25201]
XPO4 (102272050): exportin-4 [K25203]
XPO6 (102280298): exportin-6 [K25204]

Name of this pathway: Nucleocytoplasmic transport - Bos mutus (wild yak)
KEGG pathway bom03013
Class: Genetic Information Processing > Translation

The exchange of molecules between the nucleus and cytoplasm is mediated through nuclear pore complexes (NPCs) embedded in the nuclear envelope. The NPC is composed of highly conserved, distinct structural modules: the inner pore ring, the cytoplasmic and nuclear rings as well as the cytoplasmic filaments and the nuclear basket. Nuclear transport receptors (e.g. importins and exportins) mediate translocation of cargos through the NPC. Cargo proteins harbouring a nuclear export signal (NES) bind to exportins and Ran-GTP to form an export complex in the nucleoplasm. Nuclear export of bulk mRNA is provided by the non-karyopherin transport proteins TAP-p15 in a Ran-GTP-independent manner. Several EJC factors are known to function in mRNA export.
